Glycine biosynthesis in Flavobacterium aquaticum

Class: Amino-acid biosynthesis. Proteins placed by automatic annotation (unreviewed entries).

Sub-pathway: glycine from L-serine
Step 1 of 1: glycine hydroxymethyltransferase (EC 2.1.2.1). Genes: glyA (B0I03_107110, A0A327YI44)
  (6R)-5,10-methylene-5,6,7,8-tetrahydrofolate + glycine + H2O = (6S)-5,6,7,8-tetrahydrofolate + L-serine [RHEA:15481]
